Gluconeogenesis in Alkalimarinus coralli SCSIO 12638

Genome GCF_023650495.1 (Gammaproteobacteria); 3 of 6 orthologous groups present.

- PpsA, Phosphoenolpyruvate synthase/pyruvate phosphate dikinase (COG0574; EC 2.7.9.1;EC 2.7.9.2): MY524_RS00015 (WP_250657941.1, 789 aa), MY524_RS21695 (WP_250657929.1, 910 aa)
  pyruvate + phosphate + ATP = phosphoenolpyruvate + AMP + diphosphate + H(+); pyruvate + ATP + H2O = phosphoenolpyruvate + AMP + phosphate + 2 H(+)
- PckA, Phosphoenolpyruvate carboxykinase, ATP-dependent (COG1866; EC 4.1.1.49): MY524_RS08790 (WP_256470540.1, 517 aa)
  oxaloacetate + ATP = phosphoenolpyruvate + ADP + CO2
- SuhB, Archaeal fructose-1,6-bisphosphatase (COG0483; EC 3.1.3.11): MY524_RS03130 (WP_250658511.1, 264 aa), MY524_RS07895 (WP_250655342.1, 276 aa)
  beta-D-fructose 1,6-bisphosphate + H2O = beta-D-fructose 6-phosphate + phosphate
Not found in this genome: PckG (COG1274), Fbp (COG0158), FbpC (COG3855)
